Porphyrin and chlorophyll metabolism in Planktothrix rubescens
Subsystem of Planktothrix_rubescens_NIVA-CYA_407_net_KBase_model (jackmeersman/ComputationalBiologyResearch), a genome-scale metabolic model of Planktothrix rubescens. It holds 53 reactions and 50 genes.
The model file names no subsystems; reactions are grouped by the subsystem or pathway that their identifiers have in BiGG, VMH, KEGG or MetaCyc, so a group may be only a fragment of its pathway.

1. Uroporphyrinogen I carboxy-lyase (rxn03384_c0), EC 4.1.1.37
   4 H+ + UroporphyrinogenI <-> 4 CO2 + CoproporphyrinogenI  (cytosol_0)
   Genes: kb|g.208432.CDS.1312

2. S-Adenosyl-L-methionine:precorrin-4 C20-methyltransferase (rxn02775_c0), EC 2.1.1.130
   S-Adenosyl-L-methionine + Precorrin 2 <-> S-Adenosyl-homocysteine + H+ + Precorrin 3A  (cytosol_0)
   Genes: kb|g.208432.CDS.129

3. cobalt-precorrin-4 methyltransferase (rxn04048_c0), EC 2.1.1.133
   S-Adenosyl-L-methionine + Cobalt-precorrin 4 <-> S-Adenosyl-homocysteine + H+ + Cobalt-precorrin 5  (cytosol_0)
   Genes: kb|g.208432.CDS.293

4. S Adenosyl L methionine 1 precorrin 6Y C5 15 methyltransferase C 12 decarboxylating (rxn03491_c0), EC 2.1.1.132
   2 S-Adenosyl-L-methionine + Precorrin 6B <-> CO2 + 2 S-Adenosyl-homocysteine + 2 H+ + Precorrin 8  (cytosol_0)
   Genes: ((kb|g.208432.CDS.508 or kb|g.208432.CDS.2394 or kb|g.208432.CDS.682)) or ((kb|g.208432.CDS.508 or kb|g.208432.CDS.2394))

5. S-adenosyl-L-methionine:precorrin-4 C11 methyltransferase (rxn03514_c0), EC 2.1.1.133
   S-Adenosyl-L-methionine + Precorrin 4 <-> S-Adenosyl-homocysteine + H+ + Precorrin 5  (cytosol_0)
   Genes: kb|g.208432.CDS.293

6. S adenosyl L methionine cobalt precorrin 5B C1 methyltransferase (rxn07587_c0), EC 2.1.1.195
   S-Adenosyl-L-methionine + Cobalt-precorrin 5B <-> S-Adenosyl-homocysteine + H+ + Cobalt-precorrin 6  (cytosol_0)
   Genes: kb|g.208432.CDS.3845

7. S-Adenosyl-L-methionine:precorrin-3B C17-methyltransferase (rxn03513_c0), EC 2.1.1.131
   S-Adenosyl-L-methionine + Precorrin 3B <-> S-Adenosyl-homocysteine + 2 H+ + Precorrin 4  (cytosol_0)
   Genes: kb|g.208432.CDS.3368 or kb|g.208432.CDS.793

8. precorrin-3B C17-methyltransferase (rxn04047_c0), EC 2.1.1.131
   S-Adenosyl-L-methionine + Cobalt-precorrin 3 <-> S-Adenosyl-homocysteine + Cobalt-precorrin 4  (cytosol_0)
   Genes: kb|g.208432.CDS.793 or kb|g.208432.CDS.3368

9. S adenosyl L methionine precorrin 7 C15 methyltransferase C 12 decarboxylating (rxn07589_c0), EC 2.1.1.196
   S-Adenosyl-L-methionine + Cobalt-precorrin 7 <-> CO2 + S-Adenosyl-homocysteine + Cobalt-precorrin 8  (cytosol_0)
   Genes: kb|g.208432.CDS.508 or kb|g.208432.CDS.682 or kb|g.208432.CDS.2394

10. rxn07588 (rxn07588_c0), EC 2.1.1.-, 2.1.1.132
   S-Adenosyl-L-methionine + Cobalt-precorrin 6B <-> S-Adenosyl-homocysteine + H+ + Cobalt-precorrin 7  (cytosol_0)
   Genes: kb|g.208432.CDS.2394 or kb|g.208432.CDS.508

11. S adenosyl L methionine magnesium protoporphyrin IX O methyltransferase (rxn02959_c0), EC 2.1.1.11
   S-Adenosyl-L-methionine + Mg-protoporphyrin IX <-> S-Adenosyl-homocysteine + Mg-Protoporphyrin IX 13-monomethyl ester  (cytosol_0)
   Genes: kb|g.208432.CDS.4893

12. magnesium protoporphyrin IX 13 monomethyl ester NADPH oxygen oxidoreductase hydroxylating (rxn04152_c0), EC 1.14.13.81
   NADPH + O2 + H+ + Mg-Protoporphyrin IX 13-monomethyl ester <-> H2O + NADP + 13(1)-Hydroxy-Mg-protoporphyrin IX 13-monomethyl ester  (cytosol_0)
   Genes: kb|g.208432.CDS.1328 or kb|g.208432.CDS.24

13. magnesium protoporphyrin IX 13 monomethyl ester NADPH oxygen oxidoreductase hydroxylating (rxn04153_c0), EC 1.14.13.81
   NADPH + O2 + H+ + 13(1)-Hydroxy-Mg-protoporphyrin IX 13-monomethyl ester <-> 2 H2O + NADP + 13(1)-Oxo-Mg-protoporphyrin IX 13-monomethyl ester  (cytosol_0)
   Genes: kb|g.208432.CDS.24 or kb|g.208432.CDS.1328

14. magnesium protoporphyrin IX 13 monomethyl ester NADPH oxygen oxidoreductase hydroxylating (rxn04154_c0), EC 1.14.13.81
   NADPH + O2 + 13(1)-Oxo-Mg-protoporphyrin IX 13-monomethyl ester <-> 2 H2O + NADP + Divinylprotochlorophyllide  (cytosol_0)
   Genes: kb|g.208432.CDS.24 or kb|g.208432.CDS.1328

15. chlorophyllide-a:NADP+ 7,8-oxidoreductase (rxn04162_c0), EC 1.3.1.33
   NADP + Divinyl chlorophyllide a <-> NADPH + H+ + Divinylprotochlorophyllide  (cytosol_0)
   Genes: kb|g.208432.CDS.3708

16. precorrin-8X methylmutase (rxn04052_c0), EC 5.4.1.2, 5.4.99.60
   2 H+ + Cobalt-precorrin 8 <-> Cobyrinate  (cytosol_0)
   Genes: ((kb|g.208432.CDS.659 or kb|g.208432.CDS.191)) or ((kb|g.208432.CDS.1365))

17. cobyrinate L glutamine amido ligase ADP forming (rxn06979_c0), EC 6.3.5.11
   2 H2O + 2 ATP + 2 L-Glutamine + Cobyrinate <-> 2 ADP + 2 Phosphate + 2 L-Glutamate + 2 H+ + Cob(II)yrinate diamide  (cytosol_0)
   Genes: kb|g.208432.CDS.2826

18. L-Glutamate:tRNA(Glu) ligase (AMP-forming) (rxn06937_c0), EC 6.1.1.17, 6.1.1.24
   ATP + L-Glutamate + tRNA-Glu -> PPi + AMP + H+ + L-Glutamyl-tRNA-Glu  (cytosol_0)
   Genes: kb|g.208432.CDS.174

19. L glutamate semialdehyde NADP oxidoreductaseL glutamyl tRNAGlu forming (rxn06591_c0), EC 1.2.1.70
   NADPH + H+ + L-Glutamyl-tRNA-Glu <-> NADP + L-Glutamate1-semialdehyde + tRNA-Glu  (cytosol_0)
   Genes: kb|g.208432.CDS.2621

20. (S)-4-Amino-5-oxopentanoate 4,5-aminomutase (rxn01629_c0), EC 5.4.3.8
   5-Aminolevulinate <-> L-Glutamate1-semialdehyde  (cytosol_0)
   Genes: kb|g.208432.CDS.2911

21. adenosylcobyric acid synthase (glutamine-hydrolysing) (rxn03540_c0), EC 6.3.5.10
   4 H2O + 4 ATP + 4 L-Glutamine + Adenosyl cobyrinate diamide <-> 4 ADP + 4 Phosphate + 4 L-Glutamate + 4 H+ + Adenosylcobyric acid  (cytosol_0)
   Genes: kb|g.208432.CDS.4839

22. adenosylcobyric acid:(R)-1-aminopropan-2-yl phosphate ligase (rxn04384_c0), EC 6.3.1.10
   ATP + (R)-1-Aminopropan-2-yl phosphate + Adenosylcobyric acid <-> ADP + Phosphate + H+ + Adenosyl cobinamide phosphate  (cytosol_0)
   Genes: kb|g.208432.CDS.589

23. Adenosyl cobinamide kinase (rxn03536_c0), EC 2.7.1.156
   ATP + Adenosyl cobinamide <-> ADP + H+ + Adenosyl cobinamide phosphate  (cytosol_0)
   Genes: kb|g.208432.CDS.2566

24. Adenosyl cobinamide phosphate guanyltransferase (rxn03537_c0), EC 2.7.7.62
   GTP + Adenosyl cobinamide phosphate <-> PPi + H+ + Adenosylcobinamide-GDP  (cytosol_0)
   Genes: kb|g.208432.CDS.2566

25. Adenosylcobalamin 5'-phosphate synthase (rxn03538_c0), EC 2.7.8.26
   alpha-Ribazole + Adenosylcobinamide-GDP <-> H+ + GMP + Calomide  (cytosol_0)
   Genes: kb|g.208432.CDS.1422

26. rxn04413 (rxn04413_c0), EC 2.7.1.156
   GTP + Adenosyl cobinamide <-> GDP + H+ + Adenosyl cobinamide phosphate  (cytosol_0)
   Genes: kb|g.208432.CDS.2566

27. adenosylcobyric acid:(R)-1-aminopropan-2-ol ligase (ADP-forming) (rxn05054_c0), EC 6.3.1.10
   ATP + 1-Aminopropan-2-ol + Adenosylcobyric acid <-> ADP + Phosphate + H+ + Adenosyl cobinamide  (cytosol_0)
   Genes: kb|g.208432.CDS.589

28. ATP:cobinamide Cobeta-adenosyltransferase (rxn05029_c0), EC 2.5.1.17
   ATP + H+ + Cobinamide <-> Triphosphate + Adenosyl cobinamide  (cytosol_0)
   Genes: kb|g.208432.CDS.665

29. ATP:cob(I)yrinic acid-a,c-diamide Cobeta-adenosyltransferase (rxn03535_c0), EC 2.5.1.17
   ATP + H+ + Cob(I)yrinate diamide <-> Triphosphate + Adenosyl cobyrinate diamide  (cytosol_0)
   Genes: kb|g.208432.CDS.665

30. precorrin-6A reductase (rxn04050_c0), EC 1.3.1.54
   NADPH + H+ + Cobalt-precorrin 6 <-> NADP + Cobalt-precorrin 6B  (cytosol_0)
   Genes: kb|g.208432.CDS.731

31. Precorrin 8X 11,12-methylmutase (rxn03512_c0), EC 5.4.1.2, 5.4.99.61
   3 H+ + Precorrin 8 <-> Hydrogenobyrinate  (cytosol_0)
   Genes: ((kb|g.208432.CDS.659 or kb|g.208432.CDS.191)) or ((kb|g.208432.CDS.1365))

32. cobalt precorrin 5A acylhydrolase (rxn07586_c0), EC 3.7.1.12
   H2O + Cobalt-precorrin 5 <-> Acetaldehyde + Cobalt-precorrin 5B  (cytosol_0)
   Genes: kb|g.208432.CDS.793 or kb|g.208432.CDS.3368

33. 5 aminolevulinate hydro lyase adding 5 aminolevulinate and cyclizing porphobilinogen forming (rxn00029_c0), EC 4.2.1.24
   2 5-Aminolevulinate -> 2 H2O + H+ + Porphobilinogen  (cytosol_0)
   Genes: kb|g.208432.CDS.2242

34. porphobilinogen 4 2 carboxyethyl 3 carboxymethylpyrrol 2 ylmethyltransferase hydrolysing (rxn00060_c0), EC 2.5.1.61, 4.3.1.8
   H2O + 4 Porphobilinogen -> 4 NH3 + Hydroxymethylbilane  (cytosol_0)
   Genes: kb|g.208432.CDS.3726

35. Hydroxymethylbilane hydro-lyase(cyclizing) (rxn02264_c0), EC 4.2.1.75
   Hydroxymethylbilane <-> H2O + UroporphyrinogenIII  (cytosol_0)
   Genes: kb|g.208432.CDS.2948

36. Uroporphyrinogen-III carboxy-lyase (rxn02288_c0), EC 4.1.1.37
   4 H+ + UroporphyrinogenIII <-> 4 CO2 + CoproporphyrinogenIII  (cytosol_0)
   Genes: kb|g.208432.CDS.1312

37. coproporphyrinogen III S adenosyl L methionine oxidoreductasedecarboxylating (rxn04704_c0), EC 1.3.98.3, 1.3.99.22
   2 S-Adenosyl-L-methionine + CoproporphyrinogenIII <-> 2 CO2 + 2 L-Methionine + ProtoporphyrinogenIX + 2 5'-Deoxyadenosine  (cytosol_0)
   Genes: kb|g.208432.CDS.143

38. Coproporphyrinogen:oxygen oxidoreductase(decarboxylating) (rxn02303_c0), EC 1.3.3.3
   O2 + 2 H+ + CoproporphyrinogenIII <-> 2 H2O + 2 CO2 + ProtoporphyrinogenIX  (cytosol_0)
   Genes: kb|g.208432.CDS.1716

39. Protoporphyrinogen-IX:oxygen oxidoreductase (rxn02304_c0), EC 1.3.3.4
   2 ProtoporphyrinogenIX + 3 O2 -> 2 Protoporphyrin + 6 H2O  (cytosol_0)
   Genes: unknown gene

40. Magnesium protoporphyrin IX chelatase (rxn02733_c0), EC 6.6.1.1
   H2O + ATP + Mg + Protoporphyrin <-> ADP + Phosphate + 3 H+ + Mg-protoporphyrin IX  (cytosol_0)
   Genes: ((kb|g.208432.CDS.284)) or ((kb|g.208432.CDS.1535 or kb|g.208432.CDS.849)) or ((kb|g.208432.CDS.1714))

41. protoheme ferro lyase protoporphyrin forming (rxn00224_c0), EC 4.99.1.1
   Protoporphyrin + Fe2+ <-> Heme + 2 H+  (cytosol_0)
   Genes: kb|g.208432.CDS.943 or kb|g.208432.CDS.4685

42. protoheme IX farnesyltransferase (rxn08707_c0), EC 2.5.1.-
   H2O + Heme + Farnesyldiphosphate <-> PPi + H+ + hemeO  (cytosol_0)
   Genes: kb|g.208432.CDS.3678 or kb|g.208432.CDS.2815 or kb|g.208432.CDS.443

43. L-threonine-O-3-phosphate carboxy-lyase (rxn04385_c0), EC 4.1.1.81
   H+ + L-Threonine phosphate -> CO2 + (R)-1-Aminopropan-2-yl phosphate  (cytosol_0)
   Genes: kb|g.208432.CDS.3183

44. Fe(II):oxygen oxidoreductase (rxn00056_c0), EC 1.16.3.1
   O2 + 4 H+ + 4 Fe2+ <-> 2 H2O + 4 fe3  (cytosol_0)
   Genes: kb|g.208432.CDS.2865

45. Nicotinate nucleotide dimethylbenzimidazole phospho D ribosyltransferase (rxn02897_c0), EC 2.4.2.21
   Nicotinate ribonucleotide + Dimethylbenzimidazole <-> H+ + Niacin + alpha-Ribazole 5'-phosphate  (cytosol_0)
   Genes: kb|g.208432.CDS.1286

46. alpha-ribazole 5-phosphate phosphatase (rxn03150_c0), EC 3.1.3.73
   H2O + alpha-Ribazole 5'-phosphate -> Phosphate + alpha-Ribazole  (cytosol_0)
   Genes: kb|g.208432.CDS.351

47. precorrin-6Y:NADP+ oxidoreductase (rxn03492_c0), EC 1.3.1.54
   NADP + Precorrin 6B <-> NADPH + H+ + Precorrin 6A  (cytosol_0)
   Genes: kb|g.208432.CDS.731

48. S-Adenosyl-L-methionine:uroporphyrin-III C-methyltransferase (rxn02774_c0), EC 1.3.1.76
   NAD + Precorrin 2 -> 2 H+ + NADH + Sirohydrochlorin  (cytosol_0)
   Genes: unknown gene

49. sirohydrochlorin cobalt-lyase (rxn04045_c0), EC 4.99.1.3
   Co2+ + Sirohydrochlorin <-> 2 H+ + Cobalt-precorrin 2  (cytosol_0)
   Genes: kb|g.208432.CDS.2877

50. S-Adenosyl-L-methionine:uroporphyrin-III C-methyltransferase (rxn02056_c0), EC 4.99.1.4
   Fe2+ + Sirohydrochlorin -> 2 H+ + Siroheme  (cytosol_0)
   Genes: unknown gene

51. ATP dependent ferredoxin protochlorophyllide a 7 8 oxidoreductase (rxn04160_c0), EC 1.18.-.-, 1.3.7.7
   H2O + ATP + H+ + Protochlorophyllide <-> ADP + Phosphate + Chlorophyllide  (cytosol_0)
   Genes: ((kb|g.208432.CDS.4053 or kb|g.208432.CDS.294)) or ((kb|g.208432.CDS.1506)) or ((kb|g.208432.CDS.4939))

52. chlorophyllide-a:phytyl-diphosphate phytyltransferase (rxn04161_c0), EC 2.5.1.62
   H+ + Chlorophyllide + Phytyl diphosphate <-> PPi + Chlorophyll a  (cytosol_0)
   Genes: kb|g.208432.CDS.3703

53. Chlorophyllide-a:NADP+ 7,8-oxidoreductase (rxn02716_c0), EC 1.3.1.33
   NADP + Chlorophyllide <-> NADPH + H+ + Protochlorophyllide  (cytosol_0)
   Genes: kb|g.208432.CDS.3708